Organism: Lonicera japonica
Source: MapMan bin assignment (PLAZA 5.0)

Genes assigned to this bin (2):
- Lj5C213T4
- Lj9C321G13

MapMan bin: RNA biosynthesis > DNA-dependent RNA polymerase (Pol) complexes > Pol I-V shared regulatory components > subunit 3
Identifier: 15.1.6.1
Parent bin: RNA biosynthesis > DNA-dependent RNA polymerase (Pol) complexes > Pol I-V shared regulatory components
